Lipoprotein biosynthesis (diacylglyceryl transfer) in Schaalia georgiae F0490

Class: Protein modification. Proteins placed by automatic annotation (unreviewed entries).

Member: phosphatidylglycerol--prolipoprotein diacylglyceryl transferase (EC 2.5.1.145). Genes: lgt (HMPREF1317_1227, J0NC85)
  L-cysteinyl-[prolipoprotein] + a 1,2-diacyl-sn-glycero-3-phospho-(1'-sn-glycerol) = an S-1,2-diacyl-sn-glyceryl-L-cysteinyl-[prolipoprotein] + sn-glycerol 1-phosphate + H(+) [RHEA:56712]
